Gut microbiome atlas model msp_1870, a genome-scale metabolic model of unclassified Odoribacteraceae (metagenomic species pangenome msp_1870): subsystems with one or two reactions
The model file names no subsystems; reactions are grouped by the subsystem or pathway that their identifiers have in BiGG, VMH, KEGG or MetaCyc, so a group may be only a fragment of its pathway.

(aminomethyl)phosphonate degradation
- H2O + PPi → 2 Phosphate + 2 H+ in the cytosol. Pyrophosphate phosphohydrolase (EC 3.6.1.1), no gene assigned.

pyruvate fermentation to acetate and lactate I
- NAD + CoA + Pyruvate → NADH + CO2 + Acetyl-CoA in the cytosol. pyruvate:NAD+ 2-oxidoreductase (CoA-acetylating) (EC 1.2.4.1, 1.8.1.4, 2.3.1.12, 1.2.1.51), no gene assigned.

Pentose and glucuronate interconversions
- H2O + 2 NAD + UDP-glucose → 2 NADH + 3 H+ + UDPglucuronate in the cytosol. UDPglucose:NAD+ oxidoreductase (EC 1.1.1.22), no gene assigned.

D-Alanine metabolism
- L-Alanine ⇌ D-Alanine in the cytosol. L-Alanine racemase (EC 5.1.1.1), no gene assigned.
- ATP + 2 D-Alanine → ADP + Phosphate + H+ + Ala-Ala in the cytosol. D-AlanineD-Alanine ligase (ADP-forming) (EC 6.3.2.4), no gene assigned.

Synthesis and degradation of ketone bodies
- HMG-CoA ⇌ Acetyl-CoA + Acetoacetate in the cytosol. (S)-3-Hydroxy-3-methylglutaryl-CoA acetoacetate-lyase (EC 4.1.3.4), no gene assigned.
- Succinyl-CoA + Acetoacetate ⇌ Succinate + Acetoacetyl-CoA in the cytosol. Succinyl-CoA:3-oxo-acid CoA-transferase (EC 2.8.3.5), no gene assigned.

Nitrogen metabolism
- 2 H2O + R-CN ⇌ NH3 + Carboxylic acid in the cytosol. Nitrile aminohydrolase (EC 3.5.5.1, 3.5.5.2, 3.5.5.5, 3.5.5.7), no gene assigned.

Phenylalanine metabolism
- 2-Oxoglutarate + L-Phenylalanine ⇌ L-Glutamate + Phenylpyruvate in the cytosol. L-Phenylalanine:2-oxoglutarate aminotransferase (EC 2.6.1.1, 2.6.1.1, 2.6.1.9, 2.6.1.5, 2.6.1.57, 2.6.1.58, 2.6.1.9), no gene assigned.
- H2O + Hippurate ⇌ Glycine + Benzoate in the cytosol. N-Benzoylglycine amidohydrolase (EC 3.5.1.32), no gene assigned.

Methane metabolism
- ATP + D-fructose-6-phosphate → ADP + D-fructose-1,6-bisphosphate in the cytosol. ATP:D-fructose-6-phosphate 1-phosphotransferase (EC 2.7.1.11), no gene assigned.
- D-fructose-1,6-bisphosphate ⇌ Glycerone-phosphate + Glyceraldehyde3-phosphate in the cytosol. D-Fructose-1,6-bisphosphate D-glyceraldehyde-3-phosphate-lyase (EC 4.1.2.13), no gene assigned.

pentose phosphate pathway (oxidative branch) I
- NADP + D-glucose-6-phosphate ⇌ NADPH + H+ + 6-phospho-D-glucono-1-5-lactone in the cytosol. D-Glucose-6-phosphate:NADP+ 1-oxoreductase (EC 1.1.1.49), no gene assigned.

sorbitol biosynthesis II
- D-Glucose + D-Fructose → Gluconolactone + Sorbitol in the cytosol. D-Glucose:D-fructose oxidoreductase (EC 1.1.99.28), no gene assigned.

Fructose and mannose metabolism
- GTP + D-Mannose1-phosphate ⇌ PPi + GDP-mannose in the cytosol. GTP:alpha-D-mannose-1-phosphate guanylyltransferase (EC 2.7.7.13), no gene assigned.
- D-fructose-1-phosphate → Glycerone-phosphate + D-Glyceraldehyde in the cytosol. D-Fructose 1-phosphate D-glyceraldehyde-3-phosphate-lyase (EC 4.1.2.13), no gene assigned.

beta-Alanine metabolism
- Acrylyl-CoA + FADH2 → FAD + Propionyl-CoA in the cytosol. Propanoyl-CoA:(acceptor) 2,3-oxidoreductase (EC 1.3.99.3), no gene assigned.
- ATP + beta-Alanine + Pantoate → PPi + AMP + PAN in the cytosol. (R)-Pantoate:beta-alanine ligase (AMP-forming) (EC 6.3.2.1), no gene assigned.

choline-O-sulfate degradation
- H2O + Choline sulfate → Sulfate + H+ + Choline in the cytosol. Choline sulfate sulfohydrolase (EC 3.1.6.6), no gene assigned.

Carbon fixation in photosynthetic organisms
- D-fructose-6-phosphate + Glyceraldehyde3-phosphate ⇌ D-Xylulose5-phosphate + D-Erythrose4-phosphate in the cytosol. D-Fructose 6-phosphate:D-glyceraldehyde-3-phosphate glycolaldehyde (EC 2.2.1.1), no gene assigned.
- Sedoheptulose 1,7-bisphosphate ⇌ Glycerone-phosphate + D-Erythrose4-phosphate in the cytosol. Sedoheptulose 1,7-bisphosphate D-glyceraldehyde-3-phosphate-lyase (EC 4.1.2.13), no gene assigned.

Glyoxylate and dicarboxylate metabolism
- NAD + Glycine + Tetrahydrofolate ⇌ NADH + CO2 + NH3 + 5-10-Methylenetetrahydrofolate in the cytosol. glycine synthase (EC 2.1.2.10), no gene assigned.
- H2O + 2-Phosphoglycolate → Phosphate + H+ + Glycolate in the cytosol. 2-Phosphoglycolate phosphohydrolase (EC 3.1.3.18), no gene assigned.

sedoheptulose bisphosphate bypass
- ATP + Sedoheptulose7-phosphate → ADP + Sedoheptulose 1,7-bisphosphate in the cytosol. ATP:Sedoheptulose 7-phosphate 1-phosphotransferase (EC 2.7.1.11), no gene assigned.

L-lysine biosynthesis I
- Pyruvate + L-Aspartate4-semialdehyde → 2 H2O + H+ + Dihydrodipicolinate in the cytosol. L-Aspartate-4-semialdehyde hydro-lyase (adding pyruvate and (EC 4.2.1.52), no gene assigned.

arachidonate metabolites biosynthesis
- NADH + H+ + (5Z,13E)-11alpha-Hydroxy-9,15-dioxoprost-13-enoate → NAD + Dinoprostone in the cytosol. (5Z,13E)-(15S)-11alpha,15-Dihydroxy-9-oxoprost-13-enoate:NAD+15- (EC 1.1.1.141), no gene assigned.

Arachidonic acid metabolism
- NADH + H+ + 15-Keto-PGF2a → NAD + PGF2a in the cytosol. (5Z,13E)-(15S)-9alpha,11alpha,15-Trihydroxyprosta-5,13- (EC 1.1.1.196, 1.1.1.141), no gene assigned.

Tryptophan metabolism
- 2 H2O + 3-Indoleacetonitrile ⇌ NH3 + Indoleacetate in the cytosol. 3-Indoleacetonitrile aminohydrolase (EC 3.5.5.1), no gene assigned.

Steroid hormone biosynthesis
- H2O + Estrone 3-sulfate → Sulfate + H+ + Estrone in the cytosol. Estrone 3-sulfate sulfohydrolase (EC 3.1.6.1), no gene assigned.

D-Arginine and D-ornithine metabolism
- H2O + NADP + 2,4-Diaminopentanoate ⇌ NADPH + NH3 + H+ + 2-Amino-4-oxopentanoate in the cytosol. D-threo-2,4-diaminopentanoate:NADP+ oxidoreductase(phosphorylating) (EC 1.2.1.12, 1.4.1.12), no gene assigned.

lactose degradation II
- H2O + 3-Ketolactose → beta-D-Glucose + 3-Keto-beta-D-galactose in the cytosol. 3-Ketolactose galactohydrolase (EC 3.2.1.23), no gene assigned.

Selenocompound metabolism
- ATP + Selenate ⇌ PPi + Adenylylselenate in the cytosol. ATP:sulfate adenylyltransferase (EC 2.7.7.4), no gene assigned.

Phenylpropanoid biosynthesis
- H2O + beta-D-Glucosyl-2-coumarinate → D-Glucose + 2-Coumarinate in the cytosol. beta-D-Glucosyl-2-coumarinate glucohydrolase (EC 3.2.1.21), no gene assigned.

Aminobenzoate degradation
- 2 H2O + Cyanobenzene ⇌ NH3 + Benzoate in the cytosol. Nitrile aminohydrolase (EC 3.5.5.1), no gene assigned.
- Acetyl-CoA + 3-Hydroxy-5-oxohexanoate ⇌ Acetate + 3-Hydroxy-5-oxohexanoyl-CoA in the cytosol. 3-hydroxy-5-oxohexanoyl-CoA:acetate CoA-transferase (EC 2.8.3.8), no gene assigned.

Biosynthesis of ansamycins
- ribose-5-phosphate + Aminofructose 6-phosphate → Sedoheptulose7-phosphate + Iminoerythrose 4-phosphate in the cytosol. sedoheptulose-7-phosphate:D-glyceraldehyde-3-phosphate (EC 2.2.1.1), no gene assigned.

Caprolactam degradation
- FADH2 + 5-Carboxy-2-pentenoyl-CoA → FAD + Adipyl-CoA in the cytosol. dicarboxylate acyl-coa dehydrogenase (c6:0) (EC 1.3.99.-), no gene assigned.

Sulfur metabolism
- 3-phosphoadenylylsulfate + trdrd → Adenosine 3-5-bisphosphate + Sulfite + trdox in the cytosol. adenosine 3',5'-bisphosphate,sulfite:oxidized-thioredoxin oxidoreductase (EC 1.8.4.8), no gene assigned.

long-chain fatty acid activation
- ATP + CoA + H+ + Myristic acid → PPi + AMP + Myristoyl-CoA in the cytosol. fatty-acid--CoA ligase (tetradecanoate) (EC 6.2.1.3), no gene assigned.

N-Glycan biosynthesis
- GDP-mannose + Dolichyl phosphate ⇌ GDP + Dolichyl phosphate D-mannose in the cytosol. GDPmannose:dolichyl-phosphate O-beta-D-mannosyltransferase (EC 2.4.1.83), no gene assigned.

S-adenosyl-L-methionine cycle I
- S-Ribosylhomocysteine → Homocysteine + 4-5-dihydroxy-2-3-pentanedione in the cytosol. S-(5-deoxy-D-ribos-5-yl)-L-homocysteine homocysteine-lyase (EC 4.4.1.21), no gene assigned.

Glycosphingolipid biosynthesis - ganglio series
- H2O + GM2 → N-Acetyl-D-chondrosamine + GM3 in the cytosol. N-Acetyl-D-galactosaminyl-(N-acetylneuraminyl)-D-galactosyl-D- (EC 3.2.1.52), no gene assigned.

Biosynthesis of unsaturated fatty acids
- NADPH + H+ + 3-Oxostearoyl-CoA → NADP + 3-Hydroxystearoyl-CoA in the cytosol. rxn07573 (EC 1.1.1.-), no gene assigned.

Lipoic acid metabolism
- Octanoyl-ACP + Apoprotein → H+ + ACP + Protein N6-(octanoyl)lysine in the cytosol. octanoyl-[acp]:protein N6-octanoyltransferase (EC 2.3.1.181), no gene assigned.
- 2 S-Adenosyl-L-methionine + 2 S + Protein N6-(octanoyl)lysine → 2 L-Methionine + 2 5'-Deoxyadenosine + Protein N6-(lipoyl)lysine in the cytosol. protein N6-(octanoyl)lysine:sulfur sulfurtransferase (EC 2.8.1.8), no gene assigned.

Styrene degradation
- NH3 + PACT → 2 H2O + H+ + Benzyl cyanide in the cytosol. phenylacetonitrile aminohydrolase (EC 3.5.5.1), no gene assigned.

superpathway of cytosolic glycolysis (plants), pyruvate dehydrogenase and TCA cycle
- NAD + CoA + 2-Oxoglutarate → NADH + CO2 + Succinyl-CoA in the cytosol. 2-Oxogluterate dehydrogenase (EC 1.2.4.2, 1.8.1.4, 2.3.1.61), no gene assigned.

superpathway of fatty acid biosynthesis II (plant)
- NADH + H+ + (2E)-Hexadecenoyl-[acp] → NAD + Palmitoyl-ACP in the cytosol. enoyl-[acyl-carrier-protein] reductase (NADH) (n-C16:0) (EC 1.3.1.9), no gene assigned.

palmitate biosynthesis I (animals and fungi)
- NADPH + H+ + (2E)-Hexadecenoyl-[acp] → NADP + Palmitoyl-ACP in the cytosol. enoyl-[acyl-carrier-protein] reductase (NADPH) (n-C16:0) (EC 1.3.1.10), no gene assigned.

ATP biosynthesis
- ADP [cytosol] + Phosphate [cytosol] + 4 H+ [extracellularC] → H2O [cytosol] + ATP [cytosol] + 3 H+ [cytosol]. ATP synthase (four protons for one ATP) (periplasm) (EC 3.6.3.14, 7.1.2.2), no gene assigned.

L-leucine degradation I
- ADP + Phosphate + Isovaleryl-CoA → ATP + CoA + Isovaleric acid in the cytosol. 4-Methyl-2-oxopentanoate:NAD+ oxidoreductase (EC 1.2.1.25), no gene assigned.